Biosynthesis of various siderophores - Staphylococcus felis
KEGG pathway sfq00975
Organism: Staphylococcus felis (Prokaryotes > Bacteria > Bacilli > Staphylococcus)
Genes are placed on KEGG's reference pathway by orthology. The organism may not use every step.
Only part of this genome's gene assignments is listed here.
Class: Metabolism > Biosynthesis of other secondary metabolites

[Staphyloferrin A biosynthesis, L-ornithine => staphyloferrin A (module M00876, complete in this genome)]
1) L-Ornithine <=> D-Ornithine (R00672, EC 5.1.1.12). Catalysed by ornithine racemase: C7J90_00575.
2) D-Ornithine + Citrate => N5-Citryl-D-ornithine. D-Ornithine + Citrate + ATP <=> N5-Citryl-D-ornithine + AMP + Diphosphate (R12353, EC 6.3.2.58). Catalysed by D-ornithine---citrate ligase: C7J90_00590.
3) N5-Citryl-D-ornithine + Citrate => Staphyloferrin A. N5-Citryl-D-ornithine + Citrate + ATP <=> Staphyloferrin A + AMP + Diphosphate (R12354, EC 6.3.2.57). Catalysed by staphyloferrin A synthase: C7J90_00580.

[Modules complete in this genome]
  Staphyloferrin A biosynthesis, L-ornithine => staphyloferrin A (M00876)
